# Vitamin B6 metabolism - Nonlabens ponticola
KEGG pathway noj00750
Organism: Nonlabens ponticola (Prokaryotes > Bacteria > Bacteroidota > Nonlabens)
The steps and any description are KEGG's general ones. This genome's genes are matched to them by orthology.
Only part of this genome's gene assignments is listed here.
Class: Metabolism > Metabolism of cofactors and vitamins

[Reactions]
2-Oxo-3-hydroxy-4-phosphobutanoate <=> O-Phospho-4-hydroxy-L-threonine. O-Phospho-4-hydroxy-L-threonine + 2-Oxoglutarate <=> 2-Oxo-3-hydroxy-4-phosphobutanoate + L-Glutamate (R05085, EC 2.6.1.52). Catalysed by phosphoserine aminotransferase: serC (EJ995_09590).
